One subsystem of EMBL GEMs Paracoccus seriniphilus DSM 14827, a genome-scale metabolic model of Paracoccus seriniphilus DSM 14827: 4 reactions and 5 genes.
The model file names no subsystems; reactions are grouped by the subsystem or pathway that their identifiers have in BiGG, VMH, KEGG or MetaCyc, so a group may be only a fragment of its pathway.

1. L-alanine dehydrogenase, EC 1.4.1.1
   L-Alanine + H2O + NAD+ -> H+ + NADH + Ammonium + Pyruvate  (cytosol)
   Genes: WP_089343795.1

2. Carboxyspermidine dehydrogenase, EC 1.5.1.43
   L-Aspartate 4-semialdehyde + H+ + NADPH + Putrescine -> H2O + NADP+ + Carboxyspermidine  (cytosol)
   Genes: WP_089342590.1

3. Carboxynorspermidine decarboxylase, EC 4.1.1.96
   H+ + Carboxyspermidine -> CO2 + Spermidine  (cytosol)
   Genes: WP_089342589.1

4. Ornithine transacetylase, EC 2.3.1.35
   N2-Acetyl-L-ornithine + L-Glutamate <-> N-Acetyl-L-glutamate + Ornithine  (cytosol)
   Genes: WP_089342461.1 or WP_089343925.1

Subsystem: Amino Acid Metabolism